# Glutathione metabolism - Thermosipho africanus
KEGG pathway taf00480
Organism: Thermosipho africanus (Prokaryotes > Bacteria > Thermotogota > Thermosipho)
Derived from the reference map by orthology, which does not show that the pathway is active here.
Class: Metabolism > Metabolism of other amino acids

Reactions:
- L-Ornithine => Putrescine. L-Ornithine <=> Putrescine + CO2 (R00670, EC 4.1.1.17). Catalysed by ornithine decarboxylase: THA_1674.
- Putrescine => Spermidine. S-Adenosylmethioninamine + Putrescine <=> 5'-Methylthioadenosine + Spermidine (R01920, EC 2.5.1.16). Catalysed by spermidine synthase: speE (THA_1403).
- Cadaverine => Aminopropylcadaverine. S-Adenosylmethioninamine + Cadaverine <=> 5'-Methylthioadenosine + Aminopropylcadaverine (R08359, EC 2.5.1.16). Catalysed by spermidine synthase: speE.
